Biosynthesis of type II polyketide products - Streptomyces drozdowiczii
KEGG pathway sdrz01057
Organism: Streptomyces drozdowiczii (Prokaryotes > Bacteria > Actinomycetota > Streptomyces)
Genes are placed on KEGG's reference pathway by orthology. The organism may not use every step.
Class: Metabolism > Metabolism of terpenoids and polyketides

Reactions:
  Pretetramid => 6-Methylpretetramide. S-Adenosyl-L-methionine + Pretetramid <=> S-Adenosyl-L-homocysteine + 6-Methylpretetramide (R09189, EC 2.1.1.-). Catalysed by C-methyltransferase: NEH16_29500.
  4-Hydroxy-6-methylpretetramide => 4-Keto-anhydrotetracycline. 4-Hydroxy-6-methylpretetramide + NADPH + Oxygen + H+ <=> 4-Keto-anhydrotetracycline + NADP+ + H2O (R05462, EC 1.14.13.233). Catalysed by 6-methylpretetramide 4-monooxygenase / 4-hydroxy-6-methylpretetramide 12a-monooxygenase: NEH16_32465.
  6-Methylpretetramide => 4-Keto-anhydrotetracycline. 6-Methylpretetramide + 2 NADPH + 2 H+ + 2 Oxygen <=> 4-Keto-anhydrotetracycline + 2 NADP+ + 2 H2O (R09190, EC 1.14.13.232, 1.14.13.233). Catalysed by 6-methylpretetramide 4-monooxygenase / 4-hydroxy-6-methylpretetramide 12a-monooxygenase: NEH16_32465.
  Anhydrotetracycline => 5a,11a-Dehydrotetracycline. Anhydrotetracycline + Oxygen + NADPH + H+ <=> 5a,11a-Dehydrotetracycline + NADP+ + H2O (R04060, EC 1.14.13.38). Catalysed by anhydrotetracycline 6-monooxygenase / 5a,11a-dehydrotetracycline 5-monooxygenase: NEH16_31700.
  5a,11a-Dehydrotetracycline => 5a,11a-Dehydrooxytetracycline. 5a,11a-Dehydrotetracycline + NADPH + H+ + Oxygen <=> 5a,11a-Dehydrooxytetracycline + NADP+ + H2O (R09198, EC 1.14.13.234). Catalysed by anhydrotetracycline 6-monooxygenase / 5a,11a-dehydrotetracycline 5-monooxygenase: NEH16_31700.
  7,9,12-Octaketide intermediate 3 => Octaketide bicyclic intermediate. 7,9,12-Octaketide intermediate 3 <=> Octaketide bicyclic intermediate + H2O (R09305, EC 4.-.-.-). Catalysed by cyclase: NEH16_32480.
  7,9,12-Decaketide intermediate 3 <=> UWM6 (R09340). Catalysed by cyclase: NEH16_30140.
